Nitrogen metabolism in Vibrio splendidus
Subsystem of Vibrio_splendidus_S43_bc38_testmultiplegenomes (TheMEMOLab/SalmonMicrobialGenomeAtlas_SMGA), a genome-scale metabolic model of Vibrio splendidus. It holds 7 reactions and 10 genes.
The model file names no subsystems; reactions are grouped by the subsystem or pathway that their identifiers have in BiGG, VMH, KEGG or MetaCyc, so a group may be only a fragment of its pathway.

1. carbonate hydro lyase carbon dioxide forming (R_rxn00102), EC 4.2.1.1
   H+ + Bicarbonate <-> H2O + CO2  (cytosol)
   Genes: Vibrio_splendidus_S43_bc38__testmultiplegenomes.RAST.CDS.514

2. ammonia NAD plus oxidoreductase (R_rxn00109), EC 1.7.1.10, 1.7.99.1
   H2O + Ammonium + Nicotinamide adenine dinucleotide <-> 2 H+ + Nicotinamide adenine dinucleotide - reduced + hdxlamn  (cytosol)
   Genes: Vibrio_splendidus_S43_bc38__testmultiplegenomes.RAST.CDS.3892

3. nitrous oxide NAD plus oxidoreductase (R_rxn01806), EC 1.7.1.14
   H+ + Nicotinamide adenine dinucleotide - reduced + 2 Nitric oxide -> H2O + Nicotinamide adenine dinucleotide + Nitrous oxide  (cytosol)
   Genes: Vibrio_splendidus_S43_bc38__testmultiplegenomes.RAST.CDS.4248

4. ammonia ferricytochrome c oxidoreductase (R_rxn03978), EC 1.7.2.2
   2 H2O + Ammonium + 6 Ferricytochrome c-553 <-> 8 H+ + 6 Ferrocytochrome c-553 + Nitrite  (cytosol)
   Genes: Vibrio_splendidus_S43_bc38__testmultiplegenomes.RAST.CDS.1239

5. NIRBD RXNc (R_rxn00568), EC 1.6.6.-, 1.7.1.15, 1.7.1.4
   5 H+ + 3 Nicotinamide adenine dinucleotide - reduced + Nitrite -> 2 H2O + Ammonium + 3 Nicotinamide adenine dinucleotide  (cytosol)
   Genes: (Vibrio_splendidus_S43_bc38__testmultiplegenomes.RAST.CDS.3325 or Vibrio_splendidus_S43_bc38__testmultiplegenomes.RAST.CDS.3676) and (Vibrio_splendidus_S43_bc38__testmultiplegenomes.RAST.CDS.3677 or Vibrio_splendidus_S43_bc38__testmultiplegenomes.RAST.CDS.3326) and (Vibrio_splendidus_S43_bc38__testmultiplegenomes.RAST.CDS.3674 or Vibrio_splendidus_S43_bc38__testmultiplegenomes.RAST.CDS.3322)

6. Nitrite reductase NADPH (R_rxn00569), EC 1.7.1.4
   5 H+ + 3 Nicotinamide adenine dinucleotide phosphate - reduced + Nitrite -> 2 H2O + Ammonium + 3 Nicotinamide adenine dinucleotide phosphate  (cytosol)
   Genes: (Vibrio_splendidus_S43_bc38__testmultiplegenomes.RAST.CDS.3677 or Vibrio_splendidus_S43_bc38__testmultiplegenomes.RAST.CDS.3326) or (Vibrio_splendidus_S43_bc38__testmultiplegenomes.RAST.CDS.3325 or Vibrio_splendidus_S43_bc38__testmultiplegenomes.RAST.CDS.3676)

7. carbamate hydro lyase (R_rxn05064), EC 3.5.1.110, 4.2.1.104
   2 H+ + cbmt -> CO2 + Ammonium  (cytosol)
   Genes: unknown gene